# trandolapril pharmacodynamics pathway

Organism: Sus scrofa
Source: Rat Genome Database Pathway Ontology annotations
Evidence codes: ISO sequence orthology

The pathway of trandolapril-target interaction and of the biochemical or physiological responses to drug. The drug is an ACE inhibitor used for the treatment of hypertension and also for other cardiovascular and kidney diseases. Genetic variations can cause differences in the response of the organism to the drug.

Genes annotated directly: ISO from SMPDB (4):
- ACE (angiotensin I converting enzyme)
- AGT (angiotensinogen)
- REN (renin)
- AGTR1 (angiotensin II receptor type 1)

Identifier: PW:0001727
Parent terms: is a ACE inhibitor pharmacodynamics pathway; is a trandolapril drug pathway
